Target: Phf3
Organism: Mus musculus (translated from human by orthology)
Identifier: A0A087WNQ9

Regulation collected from pathway and interaction resources:
Atm (Serine-protein kinase ATM) acts on Phf3 [SPIKE; PMID 17525332]
Ar (Androgen receptor) regulates transcription of Phf3 [HTRIdb; PMID 20610535]